A KEGG organism pathway
Organism: Pectobacterium aroidearum (Prokaryotes > Bacteria > Enterobacteria > Pectobacterium)
Projected from a reference pathway through KEGG orthologs, so not all of it need apply to this organism.

Genes:
  recJ (I2D83_18425): single-stranded-DNA-specific exonuclease RecJ [K07462; EC 3.1.-.-]
  I2D83_02975: single-stranded DNA-binding protein [K03111]
  ssb1 (I2D83_04770): single-stranded DNA-binding protein SSB1 [K03111]
  I2D83_14115: single-stranded DNA-binding protein [K03111]
  recF (I2D83_00015): DNA replication/repair protein RecF [K03629]
  recO (I2D83_06320): DNA repair protein RecO [K03584]
  recR (I2D83_16575): recombination protein RecR [K06187]
  recA (I2D83_05745): recombinase RecA [K03553]
  polA (I2D83_21895): DNA polymerase I [K02335; EC 2.7.7.7]
  ruvA (I2D83_09950): Holliday junction branch migration protein RuvA [K03550]
  ruvB (I2D83_09955): Holliday junction branch migration DNA helicase RuvB [K03551; EC 5.6.2.4]
  ruvC (I2D83_09945): crossover junction endodeoxyribonuclease RuvC [K01159; EC 3.1.21.10]
  recG (I2D83_21825): ATP-dependent DNA helicase RecG [K03655; EC 5.6.2.4]
  recB (I2D83_17400): exodeoxyribonuclease V subunit beta [K03582; EC 3.1.11.5]
  recC (I2D83_17410): exodeoxyribonuclease V subunit gamma [K03583; EC 3.1.11.5]
  recD (I2D83_17395): exodeoxyribonuclease V subunit alpha [K03581; EC 3.1.11.5]
  dnaE (I2D83_17180): DNA polymerase III subunit alpha [K02337; EC 2.7.7.7]
  dnaN (I2D83_00010): DNA polymerase III subunit beta [K02338; EC 2.7.7.7]
  dnaX (I2D83_16585): DNA polymerase III subunit gamma/tau [K02343; EC 2.7.7.7]
  holA (I2D83_16120): DNA polymerase III subunit delta [K02340; EC 2.7.7.7]
  holB (I2D83_13325): DNA polymerase III subunit delta' [K02341; EC 2.7.7.7]
  dnaQ (I2D83_05955): DNA polymerase III subunit epsilon [K02342; EC 2.7.7.7]
  I2D83_10035: DNA polymerase III subunit theta [K02345; EC 2.7.7.7]
  I2D83_19895: DNA polymerase III subunit chi [K02339; EC 2.7.7.7]
  I2D83_18605: DNA polymerase III subunit psi [K02344; EC 2.7.7.7]
  priA (I2D83_00905): primosomal protein N' [K04066; EC 5.6.2.4]
  priB (I2D83_04380): primosomal replication protein N [K02686]
  I2D83_16600: primosomal replication protein [K04067]

The pathway described above: Homologous recombination - Pectobacterium aroidearum
KEGG pathway pari03440
Class: Genetic Information Processing > Replication and repair
